NAD biosynthesis in Roseomonas gilardii U14-5

Genome GCF_001941945.1 (Alphaproteobacteria); 6 of 9 orthologous groups present.

- NadB, Aspartate oxidase (COG0029; EC 1.4.3.16): RGI145_RS01340 (WP_075796913.1, 540 aa)
  L-aspartate + O2 = iminosuccinate + H2O2
- NadC, Nicotinate-nucleotide pyrophosphorylase (COG0157; EC 2.4.2.19): RGI145_RS10625 (WP_075798304.1, 284 aa)
  nicotinate beta-D-ribonucleotide + CO2 + diphosphate = quinolinate + 5-phospho-alpha-D-ribose 1-diphosphate + 2 H(+)
- PncB, Nicotinate phosphoribosyltransferase (COG1488; EC 6.3.4.21): RGI145_RS12125 (WP_156878650.1, 372 aa)
  5-phospho-alpha-D-ribose 1-diphosphate + nicotinate + ATP + H2O = nicotinate beta-D-ribonucleotide + ADP + phosphate + diphosphate
- NadD, Nicotinate mononucleotide adenylyltransferase (COG1057; EC 2.7.7.18): RGI145_RS11330 (WP_237183287.1, 194 aa)
  nicotinate beta-D-ribonucleotide + ATP + H(+) = deamido-NAD(+) + diphosphate
- NadE, NAD+ synthase (COG0171; EC 6.3.1.5): RGI145_RS12100 (WP_075798546.1, 531 aa), RGI145_RS12880 (WP_075798667.1, 686 aa)
  deamido-NAD(+) + NH4(+) + ATP = AMP + diphosphate + NAD(+) + H(+)
- PncC, Nicotinamide mononucleotide deamidase (COG1546; EC 3.5.1.42): RGI145_RS09020 (WP_075798094.1, 161 aa), RGI145_RS18020 (WP_075799454.1, 168 aa)
  beta-nicotinamide D-ribonucleotide + H2O = nicotinate beta-D-ribonucleotide + NH4(+)
Not found in this genome: NadA (COG0379), NadR (COG1056), NadR3 (COG3172)
